# Phosphotransferase system (PTS) - Gordonia terrae
KEGG pathway gta02060
Organism: Gordonia terrae (Prokaryotes > Bacteria > Actinomycetota > Gordonia)
Derived from the reference map by orthology, which does not show that the pathway is active here.
Class: Environmental Information Processing > Membrane transport

Interactions and regulation (reference wiring, genes placed by orthology):
  BCM27_11450 [ptsI] activates BCM27_11430 [ptsH] by phosphorylation.
  BCM27_11430 [ptsH] activates BCM27_11435 [fruA] by phosphorylation.
  BCM27_11440 [fruK] is linked to beta-D-Fructose 1,6-bisphosphate (relation type not given).

Genes:
  BCM27_11450: phosphoenolpyruvate--protein phosphotransferase [K08483; EC 2.7.3.9]
  BCM27_11430: serine kinase [K02784]
  BCM27_11435: PTS lactose transporter subunit IIC [K02770; EC 2.7.1.202]
  BCM27_11440: 1-phosphofructokinase [K00882; EC 2.7.1.56]
